L-leucine biosynthesis in Hymenobacter swuensis DY53

Class: Amino-acid biosynthesis. Proteins placed by automatic annotation (unreviewed entries).

Sub-pathway: L-leucine from 3-methyl-2-oxobutanoate
Step 2 of 4: 3-isopropylmalate dehydratase (EC 4.2.1.33). Genes: leuC (Hsw_2949, W8EZL7), leuD (Hsw_2950, W8FA18)
  (2R,3S)-3-isopropylmalate = (2S)-2-isopropylmalate [RHEA:32287]
Step 3 of 4: 3-isopropylmalate dehydrogenase (EC 1.1.1.85). Genes: leuB (Hsw_2951, W8F7F4)
  (2R,3S)-3-isopropylmalate + NAD(+) = 4-methyl-2-oxopentanoate + CO2 + NADH [RHEA:32271]
Step 4 of 4: branched-chain-amino-acid transaminase (EC 2.6.1.42). Genes: Hsw_3161 (W8F7Z9)
  L-leucine + 2-oxoglutarate = 4-methyl-2-oxopentanoate + L-glutamate [RHEA:18321]
  L-valine + 2-oxoglutarate = 3-methyl-2-oxobutanoate + L-glutamate [RHEA:24813]
  L-isoleucine + 2-oxoglutarate = (S)-3-methyl-2-oxopentanoate + L-glutamate [RHEA:24801]
Step 4 of 4: branched-chain-amino-acid transaminase (EC 2.6.1.42). Genes: ilvE (Hsw_2940, W8FA09)
  L-valine + 2-oxoglutarate = 3-methyl-2-oxobutanoate + L-glutamate [RHEA:24813]
  L-isoleucine + 2-oxoglutarate = (S)-3-methyl-2-oxopentanoate + L-glutamate [RHEA:24801]
  L-leucine + 2-oxoglutarate = 4-methyl-2-oxopentanoate + L-glutamate [RHEA:18321]
